# Mismatch repair - Hymenobacter qilianensis
KEGG pathway hqi03430
Organism: Hymenobacter qilianensis (Prokaryotes > Bacteria > Bacteroidota > Hymenobacter)
Projected from a reference pathway through KEGG orthologs, so not all of it need apply to this organism.
Class: Genetic Information Processing > Replication and repair

DNA mismatch repair (MMR) is a highly conserved biological pathway that plays a key role in maintaining genomic stability. MMR corrects DNA mismatches generated during DNA replication, thereby preventing mutations from becoming permanent in dividing cells. MMR also suppresses homologous recombination and was recently shown to play a role in DNA damage signaling. Defects in MMR are associated with genome-wide instability, predisposition to certain types of cancer including HNPCC, resistance to certain chemotherapeutic agents, and abnormalities in meiosis and sterility in mammalian systems. The Escherichia coli MMR pathway has been extensively studied and is well characterized. In E. coli, the mismatch-activated MutS-MutL-ATP complex licenses MutH to incise the nearest unmethylated GATC sequence. UvrD and an exonuclease generate a gap. This gap is filled by pol III and DNA ligase. The GATC sites are then methylated by Dam. Several human MMR proteins have been identified based on their homology to E. coli MMR proteins. These include human homologs of MutS and MutL. Although E. coli MutS and MutL proteins are homodimers, human MutS and MutL homologs are heterodimers. The role of hemimethylated dGATC sites as a signal for strand discrimination is not conserved from E. coli to human. Human MMR is presumed to be nick-directed in vivo, and is thought to discriminate daughter and template strands using a strand-specific nick.

Genes
- mutS (H9L05_09505): DNA mismatch repair protein MutS [K03555]
- H9L05_17005: Smr/MutS family protein [K07456]
- H9L05_02215: hypothetical protein [K03572]
- mutL (H9L05_02220): DNA mismatch repair endonuclease MutL [K03572]
- H9L05_19400: UvrD-helicase domain-containing protein [K03657; EC 5.6.2.4]
- H9L05_01845: exodeoxyribonuclease VII large subunit [K03601; EC 3.1.11.6]
- H9L05_01850: hypothetical protein [K03601; EC 3.1.11.6]
- xseB (H9L05_01855): exodeoxyribonuclease VII small subunit [K03602; EC 3.1.11.6]
- H9L05_04810: single-stranded DNA-binding protein [K03111]
- dnaE (H9L05_11355): DNA polymerase III subunit alpha [K02337; EC 2.7.7.7]
- dnaN (H9L05_20005): DNA polymerase III subunit beta [K02338; EC 2.7.7.7]
- holA (H9L05_17650): DNA polymerase III subunit delta [K02340; EC 2.7.7.7]
- H9L05_10975: DNA polymerase III subunit delta [K02341; EC 2.7.7.7]
- H9L05_17810: GIY-YIG nuclease family protein [K02342; EC 2.7.7.7]
- ligA (H9L05_18345): NAD-dependent DNA ligase LigA [K01972; EC 6.5.1.2]
